Organism: Monodon monoceros. Proteins placed by automatic annotation (unreviewed entries).

Sub-pathway: L-methionine from L-homocysteine (BhmT route)
Step 1 of 1: betaine--homocysteine S-methyltransferase (EC 2.1.1.5). Genes: BHMT2 (A0A8C6B9D4), BHMT (A0A8C6B9F4)
  L-homocysteine + glycine betaine = N,N-dimethylglycine + L-methionine [RHEA:22336]

Sub-pathway: L-methionine from L-homocysteine (MetH route)
Step 1 of 1: methionine synthase (EC 2.1.1.13). Genes: MTR (A0A8C6C4P4)
  (6S)-5-methyl-5,6,7,8-tetrahydrofolate + L-homocysteine = (6S)-5,6,7,8-tetrahydrofolate + L-methionine [RHEA:11172]

Not placed at a step:
Other members. Genes: BHMT2 (A0A8C6B5C1)

Pathway: L-methionine biosynthesis via de novo pathway (amino-acid biosynthesis) in Monodon monoceros.
